Pathway: Porphyrin metabolism - Desulfosporosinus acidiphilus
KEGG pathway dai00860
Organism: Desulfosporosinus acidiphilus (Prokaryotes > Bacteria > Clostridia > Desulfosporosinus)
Derived from the reference map by orthology, which does not show that the pathway is active here.
Class: Metabolism > Metabolism of cofactors and vitamins

## Heme biosynthesis, archaea, siroheme => heme (module M00847, complete in this genome)
1) Siroheme => 12,18-Didecarboxysiroheme. Siroheme <=> 12,18-Didecarboxysiroheme + 2 CO2 (R12000, EC 4.1.1.111). Catalysed by siroheme decarboxylase: Desaci_1936.
2) 12,18-Didecarboxysiroheme <=> Fe-coproporphyrin III (R12001). Catalysed by Fe-coproporphyrin III synthase: Desaci_1933.
3) Fe-coproporphyrin III => Heme. Fe-coproporphyrin III + 2 S-Adenosyl-L-methionine <=> Heme + 2 CO2 + 2 5'-Deoxyadenosine + 2 L-Methionine (R12002, EC 1.3.98.6). Catalysed by AdoMet-dependent heme synthase: Desaci_1002.

## Cobalamin biosynthesis, anaerobic, uroporphyrinogen III => sirohydrochlorin => cobyrinate a,c-diamide (module M00924, partly present)
1) Uroporphyrinogen III => Precorrin 2. 2 S-Adenosyl-L-methionine + Uroporphyrinogen III <=> 2 S-Adenosyl-L-homocysteine + Precorrin 2 (R03194, EC 2.1.1.107). Catalysed by uroporphyrinogen III methyltransferase / synthase: Desaci_1932.
2) Precorrin 2 => Sirohydrochlorin. Precorrin 2 + NAD+ <=> Sirohydrochlorin + NADH + H+ (R03947, EC 1.3.1.76). Catalysed by precorrin-2 dehydrogenase: Desaci_1929.
3) Sirohydrochlorin => Cobalt-sirohydrochlorin. Reaction R05807. No gene is listed for this step.
4) Cobalt-sirohydrochlorin => Cobalt-factor III. Cobalt-sirohydrochlorin + S-Adenosyl-L-methionine <=> Cobalt-factor III + S-Adenosyl-L-homocysteine (R05808, EC 2.1.1.151). Catalysed by precorrin-2/cobalt-factor-2 C20-methyltransferase: Desaci_2435.
5) Cobalt-factor III => Cobalt-precorrin 4. S-Adenosyl-L-methionine + Cobalt-factor III + Reduced acceptor <=> S-Adenosyl-L-homocysteine + Cobalt-precorrin 4 + Acceptor (R11580, EC 2.1.1.272). Catalysed by precorrin-3B C17-methyltransferase / cobalt-factor III methyltransferase: Desaci_2438.
6) Cobalt-precorrin 4 => Cobalt-precorrin 5A. Cobalt-precorrin 4 + S-Adenosyl-L-methionine <=> Cobalt-precorrin 5A + S-Adenosyl-L-homocysteine (R05810, EC 2.1.1.271). Catalysed by precorrin-4/cobalt-precorrin-4 C11-methyltransferase: Desaci_2436.
7) Cobalt-precorrin 5A => Cobalt-precorrin 5B. Cobalt-precorrin 5A + H2O <=> Cobalt-precorrin 5B + Acetaldehyde (R07772, EC 3.7.1.12). Catalysed by cobalt-precorrin 5A hydrolase: Desaci_2437.
8) Cobalt-precorrin 5B => Cobalt-precorrin 6. Cobalt-precorrin 5B + S-Adenosyl-L-methionine <=> Cobalt-precorrin 6 + S-Adenosyl-L-homocysteine (R07773, EC 2.1.1.195). Catalysed by cobalt-precorrin-5B (C1)-methyltransferase: Desaci_2432.
9) Cobalt-precorrin 6 => Cobalt-dihydro-precorrin 6. Cobalt-precorrin 6 + NADH + H+ <=> Cobalt-dihydro-precorrin 6 + NAD+ (R05812, EC 1.3.1.106). Catalysed by precorrin-6A/cobalt-precorrin-6A reductase: Desaci_0752, Desaci_2439.
10) Cobalt-dihydro-precorrin 6 => Cobalt-precorrin 7. Cobalt-dihydro-precorrin 6 + S-Adenosyl-L-methionine <=> Cobalt-precorrin 7 + S-Adenosyl-L-homocysteine + CO2 (R07774, EC 2.1.1.196). Catalysed by precorrin-6B C5,15-methyltransferase / cobalt-precorrin-6B C5,C15-methyltransferase: Desaci_2434.
11) Cobalt-precorrin 7 => Cobalt-precorrin 8. Cobalt-precorrin 7 + S-Adenosyl-L-methionine <=> Cobalt-precorrin 8 + S-Adenosyl-L-homocysteine (R07775, EC 2.1.1.289). Catalysed by precorrin-6B C5,15-methyltransferase / cobalt-precorrin-6B C5,C15-methyltransferase: Desaci_2434.
12) Cobalt-precorrin 8 <=> Cobyrinate (R05814, EC 5.4.99.60). Catalysed by precorrin-8X/cobalt-precorrin-8 methylmutase: Desaci_2441.
13) Cobyrinate => Cob(II)yrinate a,c diamide. Cobyrinate + 2 L-Glutamine + 2 ATP + 2 H2O <=> Cob(II)yrinate a,c diamide + 2 L-Glutamate + 2 ADP + 2 Orthophosphate (R05815, EC 6.3.5.11). Catalysed by cobyrinic acid a,c-diamide synthase: Desaci_3002, Desaci_2444.

## Cobalamin biosynthesis, cobyrinate a,c-diamide => cobalamin (module M00122, partly present)
1) Cob(II)yrinate a,c diamide => Adenosyl cobyrinate a,c diamide. 2 ATP + 2 Cob(II)yrinate a,c diamide + [Reduced NADPH---hemoprotein reductase] <=> 2 Triphosphate + 2 Adenosyl cobyrinate a,c diamide + [Oxidized NADPH---hemoprotein reductase] (R12184, EC 2.5.1.17). Catalysed by cob(I)alamin adenosyltransferase: Desaci_2445, Desaci_3103, Desaci_2816.
2) Adenosyl cobyrinate a,c diamide => Adenosyl cobyrinate hexaamide. Adenosyl cobyrinate a,c diamide + 4 L-Glutamine + 4 ATP + 4 H2O <=> Adenosyl cobyrinate hexaamide + 4 L-Glutamate + 4 Orthophosphate + 4 ADP (R05225, EC 6.3.5.10). Catalysed by adenosylcobyric acid synthase: Desaci_2442.
3) Adenosyl cobyrinate hexaamide => Adenosyl cobinamide. ATP + Adenosyl cobyrinate hexaamide + (R)-1-Aminopropan-2-ol <=> ADP + Orthophosphate + Adenosyl cobinamide (R07302, EC 6.3.1.10). Catalysed by adenosylcobinamide-phosphate synthase: Desaci_2443.
4) Adenosyl cobinamide => Adenosyl cobinamide phosphate. Adenosyl cobinamide + ATP <=> Adenosyl cobinamide phosphate + ADP (R05221, EC 2.7.1.156). Catalysed by adenosylcobinamide kinase / adenosylcobinamide-phosphate guanylyltransferase: Desaci_2197. Alternatively: Adenosyl cobinamide + GTP <=> Adenosyl cobinamide phosphate + GDP (R06558, EC 2.7.1.156). Catalysed by adenosylcobinamide kinase / adenosylcobinamide-phosphate guanylyltransferase: Desaci_2197.
- Alternative to steps 3-4: Adenosyl cobyrinate hexaamide => Adenosyl cobinamide phosphate. Adenosyl cobyrinate hexaamide + D-1-Aminopropan-2-ol O-phosphate + ATP <=> Adenosyl cobinamide phosphate + ADP + Orthophosphate (R06529, EC 6.3.1.10). Catalysed by adenosylcobinamide-phosphate synthase: Desaci_2443.
5) Adenosyl cobinamide phosphate => Adenosine-GDP-cobinamide. Adenosyl cobinamide phosphate + GTP <=> Adenosine-GDP-cobinamide + Diphosphate (R05222, EC 2.7.7.62). Catalysed by adenosylcobinamide kinase / adenosylcobinamide-phosphate guanylyltransferase: Desaci_2197.
6) New starting compound: Dimethylbenzimidazole => N1-(5-Phospho-alpha-D-ribosyl)-5,6-dimethylbenzimidazole. Nicotinate D-ribonucleotide + Dimethylbenzimidazole <=> Nicotinate + N1-(5-Phospho-alpha-D-ribosyl)-5,6-dimethylbenzimidazole + H+ (R04148, EC 2.4.2.21). Catalysed by nicotinate-nucleotide--dimethylbenzimidazole phosphoribosyltransferase: Desaci_3410.
7) N1-(5-Phospho-alpha-D-ribosyl)-5,6-dimethylbenzimidazole => alpha-Ribazole. Reaction R04594. No gene is listed for this step.
8) Adenosine-GDP-cobinamide + alpha-Ribazole => Cobamide coenzyme. Cobamide coenzyme + GMP <=> Adenosine-GDP-cobinamide + alpha-Ribazole (R05223, EC 2.7.8.26). Catalysed by adenosylcobinamide-GDP ribazoletransferase: Desaci_2196.

## Cobalamin biosynthesis, aerobic, uroporphyrinogen III => precorrin 2 => cobyrinate a,c-diamide (module M00925, partly present)
1) Uroporphyrinogen III => Precorrin 2. Reaction R03194 (Desaci_1932), as in step 1 of module M00924.
2) Precorrin 2 => Precorrin 3A. S-Adenosyl-L-methionine + Precorrin 2 <=> S-Adenosyl-L-homocysteine + Precorrin 3A + H+ (R03948, EC 2.1.1.130). Catalysed by precorrin-2/cobalt-factor-2 C20-methyltransferase: Desaci_2435.
3) Precorrin 3A => Precorrin 3B. Reaction R05217. No gene is listed for this step.
4) Precorrin 3B => Precorrin 4. S-Adenosyl-L-methionine + Precorrin 3B <=> S-Adenosyl-L-homocysteine + Precorrin 4 (R05180, EC 2.1.1.131). Catalysed by precorrin-3B C17-methyltransferase / cobalt-factor III methyltransferase: Desaci_2438.
5) Precorrin 4 => Precorrin 5. S-Adenosyl-L-methionine + Precorrin 4 <=> S-Adenosyl-L-homocysteine + Precorrin 5 (R05181, EC 2.1.1.133). Catalysed by precorrin-4/cobalt-precorrin-4 C11-methyltransferase: Desaci_2436.
6) Precorrin 5 => Precorrin 6X. Reaction R05219. No gene is listed for this step.
7) Precorrin 6X => Precorrin 6Y. Precorrin 6Y + NADP+ <=> Precorrin 6X + NADPH + H+ (R05150, EC 1.3.1.54). Catalysed by precorrin-6A/cobalt-precorrin-6A reductase: Desaci_0752, Desaci_2439.
8) Precorrin 6Y => Precorrin 8X. 2 S-Adenosyl-L-methionine + Precorrin 6Y <=> 2 S-Adenosyl-L-homocysteine + Precorrin 8X + CO2 (R05149, EC 2.1.1.132). Catalysed by precorrin-6B C5,15-methyltransferase / cobalt-precorrin-6B C5,C15-methyltransferase: Desaci_2434.
9) Precorrin 8X <=> Hydrogenobyrinate (R05177, EC 5.4.99.61). Catalysed by precorrin-8X/cobalt-precorrin-8 methylmutase: Desaci_2441.
10) Hydrogenobyrinate => Hydrogenobyrinate a,c diamide. Hydrogenobyrinate + 2 L-Glutamine + 2 ATP + 2 H2O <=> Hydrogenobyrinate a,c diamide + 2 Orthophosphate + 2 L-Glutamate + 2 ADP (R05224, EC 6.3.5.9). Catalysed by cobyrinic acid a,c-diamide synthase: Desaci_3002, Desaci_2444.
11) Hydrogenobyrinate a,c diamide => Cob(II)yrinate a,c diamide. Reaction R05227. No gene is listed for this step.

## Siroheme biosynthesis, glutamyl-tRNA => siroheme (module M00846, partly present)
1) L-Glutamyl-tRNA(Glu) => (S)-4-Amino-5-oxopentanoate. L-Glutamyl-tRNA(Glu) + NADPH + H+ <=> (S)-4-Amino-5-oxopentanoate + tRNA(Glu) + NADP+ (R04109, EC 1.2.1.70). Catalysed by glutamyl-tRNA reductase: Desaci_1930.
2) (S)-4-Amino-5-oxopentanoate => 5-Aminolevulinate. 5-Aminolevulinate <=> (S)-4-Amino-5-oxopentanoate (R02272, EC 5.4.3.8). Catalysed by glutamate-1-semialdehyde 2,1-aminomutase: Desaci_1937.
3) 5-Aminolevulinate => Porphobilinogen. 2 5-Aminolevulinate <=> Porphobilinogen + 2 H2O (R00036, EC 4.2.1.24). Catalysed by porphobilinogen synthase: Desaci_1934.
4) Porphobilinogen => Hydroxymethylbilane. 4 Porphobilinogen + H2O <=> Hydroxymethylbilane + 4 Ammonia (R00084, EC 2.5.1.61). Catalysed by hydroxymethylbilane synthase: Desaci_1931.
5) Hydroxymethylbilane => Uroporphyrinogen III. Hydroxymethylbilane <=> Uroporphyrinogen III + H2O (R03165, EC 4.2.1.75). Catalysed by uroporphyrinogen III methyltransferase / synthase: Desaci_1932.
6) Uroporphyrinogen III => Precorrin 2. Reaction R03194 (Desaci_1932), as in step 1 of module M00924.
7) Precorrin 2 => Sirohydrochlorin. Reaction R03947 (Desaci_1929), as in step 2 of module M00924.
8) Sirohydrochlorin => Siroheme. Reaction R02864. No gene is listed for this step.

## Further reactions
- Uroporphyrinogen III => Coproporphyrinogen III. Uroporphyrinogen III <=> Coproporphyrinogen III + 4 CO2 (R03197, EC 4.1.1.37). Catalysed by uroporphyrinogen decarboxylase: Desaci_1012.
- Cob(I)yrinate a,c diamide => Adenosyl cobyrinate a,c diamide. Cob(I)yrinate a,c diamide + ATP <=> Adenosyl cobyrinate a,c diamide + Triphosphate (R05220, EC 2.5.1.17). Catalysed by cob(I)alamin adenosyltransferase: Desaci_2445, Desaci_3103, Desaci_2816.
- Uroporphyrinogen I => Coproporphyrinogen I. Uroporphyrinogen I <=> Coproporphyrinogen I + 4 CO2 (R04972, EC 4.1.1.37). Catalysed by uroporphyrinogen decarboxylase: Desaci_1012.
- Heme => 5-Oxo-delta-bilirubin + Fe2+. Heme + 5 Reduced acceptor + 4 Oxygen <=> 5-Oxo-delta-bilirubin + Fe2+ + Formaldehyde + 5 Acceptor + 4 H2O (R10468, EC 1.14.99.48). Catalysed by heme oxygenase (staphylobilin-producing): Desaci_3127.
- Cob(I)alamin => Cobamide coenzyme. ATP + Cob(I)alamin <=> Triphosphate + Cobamide coenzyme (R01492, EC 2.5.1.17). Catalysed by cob(I)alamin adenosyltransferase: Desaci_2445, Desaci_3103, Desaci_2816.
- L-Threonine => L-Threonine O-3-phosphate. L-Threonine + ATP <=> L-Threonine O-3-phosphate + ADP (R06531, EC 2.7.1.177). Catalysed by L-threonine kinase: Desaci_2446.
- L-Threonine O-3-phosphate => D-1-Aminopropan-2-ol O-phosphate. L-Threonine O-3-phosphate <=> D-1-Aminopropan-2-ol O-phosphate + CO2 (R06530, EC 4.1.1.81). Catalysed by threonine-phosphate decarboxylase: Desaci_2447.
- Cobinamide => Adenosyl cobinamide. ATP + Cobinamide <=> Triphosphate + Adenosyl cobinamide (R07268, EC 2.5.1.17). Catalysed by cob(I)alamin adenosyltransferase: Desaci_2445, Desaci_3103, Desaci_2816.
- Aminoimidazole ribotide => 5-Hydroxybenzimidazole. Aminoimidazole ribotide + S-Adenosyl-L-methionine + Reduced acceptor <=> 5-Hydroxybenzimidazole + 5'-Deoxyadenosine + L-Methionine + Formate + Ammonia + Orthophosphate + Acceptor (R11919, EC 4.1.99.23). Catalysed by 5-hydroxybenzimidazole synthase: Desaci_2510, Desaci_2511.

## Modules complete in this genome
- Heme biosynthesis, archaea, siroheme => heme (M00847)
